Alanine and aspartate metabolism in Alistipes onderdonkii ERR2230093
Subsystem of AGORA2 Alistipes onderdonkii ERR2230093, a genome-scale metabolic model of Alistipes onderdonkii ERR2230093, version 2.01. It holds 8 reactions and 9 genes.

1. Alanine dehydrogenase (EC 1.4.1.1)
   L-alanine + H2O + NAD+ <=> H+ + NADH + Ammonium + Pyruvate  (cytosol)
   Genes: ERR2230093.contigs.RAST.CDS.1476
   MetaNetX MNXR81648

2. Alanine Racemase, EC 5.1.1.1
   L-alanine <=> D-alanine  (cytosol)
   Genes: ERR2230093.contigs.RAST.CDS.296
   Rhea 20252; KEGG R00401; MetaNetX MNXR95693

3. D-alanine--D-alanine ligase (EC 6.3.2.4)
   2 D-alanine + ATP => ADP + D-Alanyl-D-alanine + H+ + phosphate  (cytosol)
   MetaNetX MNXR614

4. Argininosuccinate Synthase, EC 6.3.4.5
   L-aspartate + ATP + L-citrulline => AMP + N(omega)-(L-Arginino)succinate + H+ + Diphosphate  (cytosol)
   Genes: ERR2230093.contigs.RAST.CDS.1895
   Rhea 10935; KEGG R01954; MetaNetX MNXR95949

5. Argininosuccinate Lyase, EC 4.3.2.1
   N(omega)-(L-Arginino)succinate <=> L-arginine + Fumarate  (cytosol)
   Genes: ERR2230093.contigs.RAST.CDS.1889
   Rhea 24023; KEGG R01086; MetaNetX MNXR95948

6. Asparagine Synthase (Glutamine-Hydrolysing), EC 6.3.5.4
   L-aspartate + ATP + L-glutamine + H2O => AMP + L-asparagine + L-glutamate + H+ + Diphosphate  (cytosol)
   Genes: ERR2230093.contigs.RAST.CDS.246
   Rhea 12231; KEGG R00578; MetaNetX MNXR96059

7. Aspartate Transaminase, EC 2.6.1.1
   2-Oxoglutarate + L-aspartate <=> L-glutamate + Oxaloacetate  (cytosol)
   Genes: ERR2230093.contigs.RAST.CDS.2721 or ERR2230093.contigs.RAST.CDS.1212 or ERR2230093.contigs.RAST.CDS.2479
   Rhea 21827; KEGG R00355; MetaNetX MNXR96079

8. L-aspartase, EC 4.3.1.1
   L-aspartate => Fumarate + Ammonium  (cytosol)
   Genes: ERR2230093.contigs.RAST.CDS.1420
   Rhea 16604; KEGG R00490; MetaNetX MNXR96099